EMBL GEMs Stenotrophomonas ginsengisoli DSM 24757: genome-scale metabolic model of Stenotrophomonas ginsengisoli DSM 24757
Built automatically with CarveMe from the RefSeq genome (Machado et al. 2018, PMID 30192979).

The model has 1430 reactions, 1071 metabolites and 633 genes. Metabolites by compartment: cytosol 754, periplasm 193, extracellular space 124.
The model file names no subsystems; reactions are grouped by the subsystem or pathway that their identifiers have in BiGG, VMH, KEGG or MetaCyc, so a group may be only a fragment of its pathway.

Subsystems (reactions, genes):
- Glycerophospholipid metabolism: 142, 17
- Exchange and demand reactions: 124, 0
- Transport, Inner Membrane: 121, 35
- Cofactor and Prosthetic Group Biosynthesis: 113, 99
- Cell Envelope Biosynthesis: 98, 38
- Nucleotide Salvage Pathway: 80, 48
- Transport, Outer Membrane Porin: 57, 2
- Membrane Lipid Metabolism: 53, 26
- Alternate Carbon Metabolism: 40, 37
- Transport: 37, 29
- Lipopolysaccharide Biosynthesis / Recycling: 37, 21
- Inorganic Ion Transport and Metabolism: 35, 23
- Arginine and proline metabolism: 34, 24
- Transport, extracellular: 28, 19
- Murein Recycling: 26, 19
- Transport, Outer Membrane: 22, 13
- Purine and Pyrimidine Biosynthesis: 22, 20
- Valine, leucine, and isoleucine metabolism: 20, 12
- Tyrosine, Tryptophan, and Phenylalanine Metabolism: 20, 19
- Reactions with no subsystem: 17, 11
- Lysine metabolism: 16, 8
- Oxidative Phosphorylation: 16, 31
- Glycolysis / Gluconeogenesis: 15, 19
- Methionine Metabolism: 14, 13
- Threonine and Lysine Metabolism: 13, 14
- Cysteine Metabolism: 12, 12
- Folate Metabolism: 12, 10
- Murein Biosynthesis: 12, 8
- Pentose phosphate pathway: 11, 9
- PHAs Metabolism: 10, 1
- Citric Acid Cycle: 10, 13
- Histidine metabolism: 10, 9
- Pyruvate metabolism: 9, 10
- Glycine and Serine Metabolism: 8, 9
- Nitrogen metabolism: 7, 6
- Lipids: 6, 3
- Vitamins and Cofactor Biosynthesis: 6, 4
- Alanine and Aspartate Metabolism: 6, 8
- Anaplerotic Reactions: 6, 7
- Tyrosine metabolism: 5, 4
- Amino acids and related molecules: 5, 3
- Methylglyoxal Metabolism: 4, 5
- Aromatic Compound degradation: 4, 2
- Valine, leucine and isoleucine degradation: 4, 4
- Glutamate metabolism: 4, 6
- NAD Metabolism: 4, 3
- Fatty Acid Degradation: 3, 4
- Purine metabolism: 3, 0
- Fatty acid activation: 3, 2
- Glycine, serine, alanine, and threonine metabolism: 3, 2
- Nucleotide Metabolism: 2, 2
- Purine synthesis: 2, 1
- TCA cycle: 2, 2
- Glycerolipid metabolism: 2, 1
- Glycine, serine and threonine metabolism: 2, 1
- Pyrimidine metabolism: 2, 2
- Fatty Acid Metabolism: 2, 1
- Folate biosynthesis: 2, 1
- Riboflavin metabolism: 2, 3
- Energy Metabolism: 2, 1
- Galactose metabolism: 2, 0
- Terpenoid backbone biosynthesis: 2, 2
- Membrane bioenergetics: 2, 1
- Biomass and maintenance functions: 2, 3
- Amino Acid Metabolism: 2, 1
- Gluconeogenesis: 2, 2
- Nucleotides and nucleic acids: 1, 0
- Nucleotides: 1, 1
- Thiamine metabolism: 1, 0
- IMP Biosynthesis: 1, 2
- Stickland Reaction: 1, 0
- Redox Metabolism: 1, 1
- Ubiquinone Biosynthesis: 1, 1
- Urea cycle/amino group metabolism: 1, 1
- Alternate Carbon and Nitrogen source, Amines and Polyamines Metabolism: 1, 0
- Other Amino Acid Metabolism: 1, 1
- Glucan Metabolism: 1, 0
- Glyoxylate Metabolism: 1, 1
- Glyoxylate and dicarboxylate metabolism: 1, 1
- Glutathione metabolism: 1, 2
- Butanoate metabolism: 1, 1
- Citrate cycle (TCA cycle): 1, 1
- Channel-type facilitator: 1, 4
- Anaplerotic Pathway: 1, 0
- Fructose and mannose metabolism: 1, 1
- Polyprenyl Metabolism: 1, 1
- Propanoate metabolism: 1, 1
- Other: 1, 0
- Central Metabolism: 1, 3
- Aromatic Acid Breakdown: 1, 0
- Respiration: 1, 1
- Vitamin B6 metabolism: 1, 2
- Sulfur metabolism: 1, 0
- Carbohydrates and related molecules: 1, 0
- Lipopolysaccharide biosynthesis: 1, 0
- Cofactor and Prosthetic Group Metabolism: 1, 4
- UREA CYCLE: 1, 0

Biomass reaction Biomass reaction: 0.000215957 10-Formyltetrahydrofolate + 0.497466 L-Alanine + 0.000215957 S-Adenosyl-L-methionine + 0.286451 L-Arginine + 0.233442 L-Asparagine + 0.233442 L-Aspartate + 52.4155 ATP + 0.00504062 Calcium + 0.00504062 Chloride + 0.000557809 Coenzyme A + 9.68419e-05 Co2+ + 0.129292 CTP + 0.000686609 Cu2+ + 0.0886878 L-Cysteine + 0.0253397 DATP + 0.0261638 DCTP + 0.0261638 DGTP + 0.0253397 DTTP + 0.000215957 Flavin adenine dinucleotide oxidized + 0.00650293 Fe2+ + 0.00756142 Fe3+ + 0.254849 L-Glutamine + 0.254849 L-Glutamate + 0.59329 Glycine + 0.208303 GTP + 47.0666 H2O + 0.0917461 L-Histidine + 0.281354 L-Isoleucine + 0.189029 Potassium + 0.436303 L-Leucine + 0.332324 L-Lysine + 0.148832 L-Methionine + 0.00840103 Magnesium + 0.000215957 5,10-Methylenetetrahydrofolate + 0.000669178 Mn2+ + 9.68419e-05 Menaquinol 8 + 0.00177318 Nicotinamide adenine dinucleotide + 0.000432883 Nicotinamide adenine dinucleotide phosphate + 0.179414 L-Phenylalanine + 0.214074 L-Proline + 0.000215957 Pyridoxal 5'-phosphate + 0.000215957 Riboflavin + 0.208977 L-Serine + 0.004201 Sulfate + 0.000215957 5,6,7,8-Tetrahydrofolate + 0.000215957 Thiamine diphosphate + 0.245675 L-Threonine + 0.0550478 L-Tryptophan + 0.133541 L-Tyrosine + 0.0968419 Undecaprenyl-diphospho-N-acetylmuramoyl-(N-acetylglucosamine)-L-ala-D-glu-meso-2,6-diaminopimeloyl-D-ala-D-ala + 0.139553 UTP + 0.409798 L-Valine + 0.000330231 Zinc => 52.2462 ADP + 52.2462 H+ + 52.242 Phosphate + 0.749462 Diphosphate